Sec pathway in Mariprofundus aestuarium CP-5

Genome GCF_002795805.1 (Other_Proteobacteria); 8 of 9 orthologous groups present.

- SecA, Preprotein translocase subunit SecA (COG0653): Ga0123461_RS11835 (WP_100278528.1, 882 aa)
- SecB, Preprotein translocase subunit SecB (COG1952): Ga0123461_RS06065 (WP_100277515.1, 160 aa)
- SecE, Preprotein translocase subunit SecE (COG0690): Ga0123461_RS12155 (WP_100278578.1, 62 aa)
- SecG, Protein translocase subunit SecG (COG1314): Ga0123461_RS00095 (WP_100276478.1, 125 aa)
- SecY, Preprotein translocase subunit SecY (COG0201): Ga0123461_RS01740 (WP_100276771.1, 443 aa)
- Srp, Signal recognition particle GTPase Srp/Ffh (COG0541): Ga0123461_RS10000 (WP_100278203.1, 456 aa)
- FtsY, Signal recognition particle GTPase FtsY (COG0552): Ga0123461_RS10225 (WP_100278242.1, 298 aa)
- YidC, Membrane protein insertase Oxa1/YidC/SpoIIIJ (COG0706): Ga0123461_RS12245 (WP_100278591.1, 536 aa)
Not found in this genome: Oxa1 (COG1422)
